EMBL GEMs Clostridium caminithermale DSM 15212, a genome-scale metabolic model of Clostridium caminithermale DSM 15212: subsystems with one or two reactions
The model file names no subsystems; reactions are grouped by the subsystem or pathway that their identifiers have in BiGG, VMH, KEGG or MetaCyc, so a group may be only a fragment of its pathway.

1. 3-oxoadipate CoA-transferase, EC 2.8.3.6
   Succinyl-CoA + 3-Oxoadipate => 3-Oxoadipyl-CoA + Succinate  (cytosol)
Subsystem: Aromatic Compounds Degradation, B Ketoadipate pathway

1. 3-oxoadipyl-CoA thiolase, EC 2.3.1.174
   CoA + 3-Oxoadipyl-CoA => Acetyl-CoA + Succinyl-CoA  (cytosol)
   Genes: WP_073146744.1
Subsystem: Benzoate degradation

1. 5 carboxymethyl 2 hydroxymuconate delta isomerase, EC 5.3.3.10
   5-Carboxymethyl-2-hydroxymuconate => 5-Carboxy-2-oxohept-3-enedioate  (cytosol)
2. 2-hydroxyhepta-2,4-diene-1,7-dioate isomerase
   2-Hydroxyhepta-2-4-dienedioate <=> 2-Oxohept-3-ene-1,7-dioate  (cytosol)
   Genes: WP_073147388.1
Subsystem: Tyrosine metabolism

1. Adenylate kinase (d form)
   DAMP + DATP <=> 2 DADP  (cytosol)
   Genes: WP_073151983.1
Subsystem: Nucleotides

1. 4 amino 5 hydroxymethyl 2 methylpyrimidine synthetase
   5-amino-1-(5-phospho-D-ribosyl)imidazole + 2 H+ => 4-Amino-5-hydroxymethyl-2-methylpyrimidine + Glycolaldehyde + Phosphate  (cytosol)
   Genes: WP_073150759.1
Subsystem: Thiamine metabolism

1. Phosphoribosylaminoimidazole carboxylase, EC 4.1.1.21
   5-amino-1-(5-phospho-D-ribosyl)imidazole + CO2 <=> 5-amino-1-(5-phospho-D-ribosyl)imidazole-4-carboxylate + H+  (cytosol)
   Genes: WP_073150794.1 and WP_073150796.1
Subsystem: IMP Biosynthesis

1. Alcohol dehydrogenase  glycerol  NADP, EC 1.1.1.72
   D-Glyceraldehyde + H+ + NADPH => Glycerol + NADP+  (cytosol)
   Genes: WP_073153350.1
2. Dihydroxyacetone kinase, EC 2.7.1.29
   ATP + Dihydroxyacetone => ADP + Dihydroxyacetone phosphate + H+  (cytosol)
   Genes: WP_073151744.1 or WP_084112049.1
Subsystem: Glycerolipid metabolism

1. Allantoin transport in via proton symport
   Allantoin [extracellular space] + H+ [extracellular space] <=> Allantoin [cytosol] + H+ [cytosol]
Subsystem: Purine metabolism

1. Anthranilate synthase 2, EC 4.1.3.27
   Chorismate + Ammonium => Anthranilate + H+ + H2O + Pyruvate  (cytosol)
   Genes: WP_073151800.1 and WP_073151802.1
Subsystem: Phenylalanine, tyrosine and tryptophan biosynthesis

1. Betaine-aldehyde dehydrogenase, EC 1.2.1.8
   Betaine aldehyde + H2O + NAD+ => Glycine betaine + 2 H+ + NADH  (cytosol)
Subsystem: Glycine, serine and threonine metabolism

1. Beta-glucosidase, EC 3.2.1.74
   H2O + Cellobiose => 2 D-Glucose  (cytosol)
   Genes: WP_073149601.1
2. Alpha glucosidase, EC 3.2.1.20
   H2O + Maltose => 2 D-Glucose  (cytosol)
   Genes: WP_073147330.1
Subsystem: Starch and sucrose metabolism

1. Benzoylsuccinyl-CoA thiolase
   CoA + 4 H+ + O-Succinylbenzoyl-CoA <=> Succinyl-CoA + Benzoyl-CoA  (cytosol)
2. Succinyl:benzoate CoA transferase
   4 H+ + Succinyl-CoA + Benzoate <=> Succinate + Benzoyl-CoA  (cytosol)
Subsystem: Aromatic Compound degradation

1. Choline dehydrogenase, EC 1.1.1.1
   Choline + NAD+ => Betaine aldehyde + H+ + NADH  (cytosol)
   Genes: WP_084111922.1
Subsystem: Other Amino Acid Metabolism

1. Choline dehydrogenase  FAD dependent, EC 1.1.99.1
   Choline + FAD => Betaine aldehyde + FADH2  (cytosol)
   Genes: WP_073146637.1
Subsystem: Other function

1. Choline sulfate ABC transporter
   ATP [cytosol] + H2O [cytosol] + Choline sulfate [periplasm] => ADP [cytosol] + H+ [cytosol] + Phosphate [cytosol] + Choline sulfate [cytosol]
Subsystem: Transport, ABC system

1. CHOLINE-SULFATASE-RXN, EC 3.1.6.6
   H2O + Choline sulfate => Choline + H+ + Sulfate  (cytosol)
Subsystem: Alternate Carbon and Nitrogen source, Amines and Polyamines Metabolism

1. Dihydroneopterin aldolase
   Dihydroneopterin => Glycolaldehyde + 2 Amino 4 hydroxy 6 hydroxymethyl 7 8 dihydropteridine  (cytosol)
   Genes: WP_073149103.1 or WP_073149105.1
2. Dihydropteroate synthase
   4-Aminobenzoate + 2 Amino 4 hydroxy 6 hydroxymethyl 7 8 dihydropteridine => Dihydropteroate + H2O  (cytosol)
   Genes: WP_084111891.1
Subsystem: Folate biosynthesis

1. FAO10
   ATP + 9 CoA + 7 FAD + 8 H2O + 8 NAD+ + Octadecenoate (n-C18:1) => 9 Acetyl-CoA + AMP + 7 FADH2 + 8 H+ + 8 NADH + Diphosphate  (cytosol)
2. Fatty acid synthase  n C161
   4 H+ + Malonyl-CoA + 3 NADPH + O2 + Tetradecanoate (n-C14:0) => CO2 + CoA + 3 H2O + Hexadecenoate (n-C16:1) + 3 NADP+  (cytosol)
Subsystem: Fatty Acid Metabolism

1. D Fructose 1 phosphate D glyceraldehyde 3 phosphate lyase, EC 4.1.2.13
   D-Fructose 1-phosphate <=> Dihydroxyacetone phosphate + D-Glyceraldehyde  (cytosol)
   Genes: WP_073152785.1
Subsystem: Fructose and mannose metabolism

1. FMNH2 dependent monooxygenase
   Reduced FMN + O2 + Taurine => Aminoacetaldehyde + FMN + H+ + H2O + Sulfite  (cytosol)
Subsystem: Sulfur metabolism

1. D-glucarate transport via proton symport, reversible
   D-Glucarate [extracellular space] + H+ [extracellular space] <=> D-Glucarate [cytosol] + H+ [cytosol]
   Genes: WP_073147022.1
Subsystem: Putative Transporters

1. Glucan hydrolysis by beta-1,4- and beta-1,3 glucosidase
   3 H2O + Beta-1,3/1,4-glucan (Barley, n=4, Glc beta1->3,4 Glc) => 4 D-Glucose  (cytosol)
   Genes: WP_073149601.1
2. Glucan hydrolysis by beta-1,4- and beta-1,3 glucosidase
   5 H2O + Beta-1,3/1,4-glucan (Barley, n=6, Glc beta1->3,4 Glc) => 6 D-Glucose  (cytosol)
   Genes: WP_073149601.1
Subsystem: Glucan Metabolism

1. Glyoxalate carboligase, EC 4.1.1.47
   2 Glyoxylate + H+ => 2-Hydroxy-3-oxopropanoate + CO2  (cytosol)
2. Glycerate kinase, EC 2.7.1.31
   ATP + (R)-Glycerate => 3-Phospho-D-glycerate + ADP + H+  (cytosol)
   Genes: WP_073153666.1
Subsystem: Glyoxylate Metabolism

1. Glycolate oxidase, EC 1.1.3.15
   Glycolate + O2 => Glyoxylate + Hydrogen peroxide  (cytosol)
   Genes: WP_073150647.1
Subsystem: Glyoxylate and dicarboxylate metabolism

1. Hydroxylamine reductase, EC 1.7.99.1
   2 H+ + NADH + Hydroxylamine => H2O + NAD+ + Ammonium  (cytosol)
   Genes: WP_073153185.1 or WP_084112057.1
2. NTRARz
   Nitrate + Reduced thioredoxin => H2O + Nitrite + Oxidized thioredoxin  (cytosol)
   Genes: WP_073151858.1
Subsystem: Nitrite metabolism

1. Isocitrate dehydrogenase (NAD), EC 1.1.1.41
   Isocitrate + NAD+ <=> 2-Oxoglutarate + CO2 + NADH  (cytosol)
   Genes: WP_084112103.1
Subsystem: Citrate cycle (TCA cycle)

1. Potassium transport out via proton antiport
   Potassium [cytosol] + H+ [extracellular space] => H+ [cytosol] + Potassium [extracellular space]
   Genes: WP_073148028.1 or WP_073149335.1 or WP_073149337.1 or WP_073149339.1 or WP_073149387.1 or WP_084111906.1
Subsystem: Channel-type facilitator

1. Laminaribiase
   H2O + Laminaribiose => 2 D-Glucose  (cytosol)
   Genes: WP_073149601.1
Subsystem: Laminarine Metabolism

1. Methyl cis aconitase
   2-Methylcitrate <=> Methylisocitrate  (cytosol)
2. Salicin 6 phosphate glucohydrolase, EC 3.2.1.86
   H2O + Salicin 6-phosphate => D-Glucose 6-phosphate + 2 Hydroxymethyl phenol  (cytosol)
   Genes: WP_073153212.1
Subsystem: Carbohydrates and related molecules

1. Mehler reaction, EC 1.6.3.2
   H+ + NADPH + 0.5 O2 => H2O + NADP+  (cytosol)
   Genes: WP_073153191.1
Subsystem: Photosynthesis

1. Methylmalonate-semialdehyde dehydrogenase (propanol), EC 1.2.1.87
   CoA + NAD+ + Propanal <=> H+ + NADH + Propanoyl-CoA  (cytosol)
   Genes: WP_073149471.1
Subsystem: 1 2 Propanediol Catabolism

1. MOTS
   Maltoheptaose => Maltooligosyltrehalose  (cytosol)
2. MOTH
   H2O + Maltooligosyltrehalose => Maltopentaose + Trehalose  (cytosol)
Subsystem: Sugar Metabolism

1. 5,10-methylenetetrahydrofolate reductase (Ferredoxin) Electron bifurcating
   H+ + 5,10-Methylenetetrahydrofolate + 2 NADH + Ferredoxin (oxidized form 4:2) <=> 5-Methyltetrahydrofolate + 2 NAD+ + Ferredoxin (reduced form 4:2)  (cytosol)
Subsystem: Wood Ljungadhl Pathway

1. NAPRTase, EC 2.4.2.11
   H+ + Nicotinate + 5-Phospho-alpha-D-ribose 1-diphosphate => Nicotinate D-ribonucleotide + Diphosphate  (cytosol)
   Genes: WP_073147930.1
Subsystem: Nicotinate and nicotinamide metabolism

1. Nucleoside-triphosphatase (ATP), EC 3.6.4.9
   ATP + H2O => ADP + H+ + Phosphate  (cytosol)
   Genes: WP_073147748.1 or WP_073148943.1 or WP_073150154.1
2. ATP maintenance requirement, EC 3.6.1.15, 3.6.1.3, 3.6.1.5
   ATP + H2O => ADP + H+ + Phosphate  (cytosol)
   Genes: none (spontaneous)
Subsystem: Biomass and maintenance functions

1. Nitrite Reductase (hydroxylamine forming)
   5 H+ + Nitrite + 2 Ferredoxin (reduced form 4:2) => H2O + 2 Ferredoxin (oxidized form 4:2) + Hydroxylamine  (cytosol)
Subsystem: Nitrate Reduction Pathway

1. Pyridoxal-5-phosphate synthase
   Glyceraldehyde 3-phosphate + L-Glutamine + Alpha-D-Ribose 5-phosphate => L-Glutamate + H+ + 3 H2O + Phosphate + Pyridoxal 5'-phosphate  (cytosol)
   Genes: WP_073148458.1 and WP_073148460.1
2. Ornithine transacetylase, EC 2.3.1.35
   N2-Acetyl-L-ornithine + L-Glutamate <=> N-Acetyl-L-glutamate + Ornithine  (cytosol)
   Genes: WP_073150051.1 or WP_073152748.1
Subsystem: Amino Acid Metabolism

1. Oxalate decarboxylase, EC 4.1.1.2
   H+ + Oxalate => CO2 + Formate  (cytosol)
Subsystem: Photorespiration/Glyoxylate Degredation

1. Pyruvate carboxylase, EC 6.4.1.1
   ATP + Bicarbonate + Pyruvate => ADP + H+ + Oxaloacetate + Phosphate  (cytosol)
   Genes: WP_073151475.1
2. Pyruvate dehydrogenase (dihydrolipoamide dehydrogenase) reversible, EC 1.8.1.4
   NAD+ + Dihydrolipoamide => H+ + NADH + Lipoamide  (cytosol)
   Genes: WP_073151584.1
Subsystem: TCA cycle

1. Pyruvate dehydrogenase (lipoamide), EC 1.2.4.1
   H+ + Pyruvate + Lipoamide => CO2 + S-Acetyldihydrolipoamide  (cytosol)
2. Pyruvate dehydrogenase (dihydrolipoamide) reversible, EC 2.3.1.12
   CoA + S-Acetyldihydrolipoamide <=> Acetyl-CoA + Dihydrolipoamide  (cytosol)
Subsystem: Gluconeogenesis

1. Propionyl-CoA carboxylase, EC 6.4.1.3
   ATP + Bicarbonate + Propanoyl-CoA => ADP + H+ + (S)-Methylmalonyl-CoA + Phosphate  (cytosol)
   Genes: WP_073148541.1 and WP_073148544.1
Subsystem: Propanoate metabolism

1. Phosphoribosylaminoimidazole synthetase, EC 6.3.3.1
   ATP + 2-(Formamido)-N1-(5-phospho-D-ribosyl)acetamidine => ADP + 5-amino-1-(5-phospho-D-ribosyl)imidazole + H+ + Phosphate  (cytosol)
   Genes: WP_073150785.1
Subsystem: Nucleotides and nucleic acids

1. Raffinose hydrolyzing enzyme, EC 3.2.1.26
   H2O + Raffinose => D-Fructose + Melibiose  (cytosol)
   Genes: WP_073148149.1
Subsystem: Raffinose Metabolism

1. Sucrose phosphate synthase, EC 2.4.1.14
   D-Fructose 6-phosphate + UDPglucose => H+ + Sucrose 6-phosphate + UDP  (cytosol)
Subsystem: Glycogen and sucrose metabolism

1. Succinyl-coA reductase (NADPH), EC 1.2.1.76
   H+ + NADPH + Succinyl-CoA <=> CoA + NADP+ + Succinic semialdehyde  (cytosol)
Subsystem: Oxidoreduction of electron transfer metabolites

1. Succinate transport via ABC system
   ATP [cytosol] + H2O [cytosol] + Succinate [extracellular space] => ADP [cytosol] + H+ [cytosol] + Phosphate [cytosol] + Succinate [cytosol]
   Genes: WP_084112015.1
Subsystem: SUCC transport

1. Sucrose transport in via ABC transport
   ATP [cytosol] + H2O [cytosol] + Sucrose [extracellular space] => ADP [cytosol] + H+ [cytosol] + Phosphate [cytosol] + Sucrose [cytosol]
Subsystem: SUC transport

1. L-allo-Threonine Aldolase, EC 4.1.2.5
   L-Allo-threonine => Acetaldehyde + Glycine  (cytosol)
   Genes: WP_073150321.1
2. Threonine aldolase, EC 4.1.2.5
   L-Threonine => Acetaldehyde + Glycine  (cytosol)
   Genes: WP_073149932.1 or WP_073150321.1
Subsystem: Glycine, serine, alanine, and threonine metabolism

1. Thioredoxin reductase (NADPH), EC 1.8.1.9
   H+ + NADPH + Oxidized thioredoxin => NADP+ + Reduced thioredoxin  (cytosol)
   Genes: WP_073148081.1 or WP_073151798.1 or WP_084112132.1
Subsystem: Oxidative Phosphorylation

1. Tryptophan transaminase, EC 2.6.1.27
   2-Oxoglutarate + L-Tryptophan <=> L-Glutamate + Indolepyruvate  (cytosol)
   Genes: WP_073146789.1 or WP_073148865.1 or WP_084112014.1
Subsystem: Tryptophan metabolism

1. UDP-N-acetyl-D-glucosamine 2-epimerase (Hydrolysis), EC 5.1.3.7
   H2O + UDP-N-acetyl-D-glucosamine => N-Acetyl-D-mannosamine + H+ + UDP  (cytosol)
   Genes: WP_073146915.1
Subsystem: Aminosugar metabolism

1. Exo-xylosidase
   2 H2O + Xylotriose <=> 3 D-Xylose  (cytosol)
   Genes: WP_073149601.1
2. Exo-xylosidase
   H2O + Xylobiose <=> 2 D-Xylose  (cytosol)
   Genes: WP_073149601.1
Subsystem: Xylan Metabolism